Carbohydrate metabolism > nucleotide sugar biosynthesis > UDP-D-glucuronic acid biosynthesis > myo-inositol oxidation pathway (MIOP) > multifunctional UDP-monosaccharide pyrophosphorylase
Physcomitrium patens, MapMan bin assignment (MapMan store resource 542)

Identifier: 3.13.3.2.3
Parent bin: Carbohydrate metabolism > nucleotide sugar biosynthesis > UDP-D-glucuronic acid biosynthesis > myo-inositol oxidation pathway (MIOP)

Genes assigned to this bin (2):
- pp3c14_26160v3.1
- pp3c7_22840v3.1
